Pathway: Pentose phosphate pathway - Aminirod propionatiphilus
KEGG pathway aprp00030
Organism: Aminirod propionatiphilus (Prokaryotes > Bacteria > Synergistota > Aminirod)
Genes are placed on KEGG's reference pathway by orthology. The organism may not use every step.
Class: Metabolism > Carbohydrate metabolism

The pentose phosphate pathway is a process of glucose turnover that produces NADPH as reducing equivalents and pentoses as essential parts of nucleotides. There are two different phases in the pathway. One is irreversible oxidative phase in which glucose-6P is converted to ribulose-5P by oxidative decarboxylation, and NADPH is generated. The other is reversible non-oxidative phase in which phosphorylated sugars are interconverted to generate xylulose-5P, ribulose-5P, and ribose-5P. Phosphoribosyl pyrophosphate (PRPP) formed from ribose-5P is an activated compound used in the biosynthesis of histidine and purine/pyrimidine nucleotides. This pathway map also shows the Entner-Doudoroff pathway where 6-P-gluconate is dehydrated and then cleaved into pyruvate and glyceraldehyde-3P.

Pentose phosphate pathway (Pentose phosphate cycle) (module M00004, partly present):
(1) beta-D-Glucose 6-phosphate => D-Glucono-1,5-lactone 6-phosphate. Reaction R02736 or R10907. No gene is listed for this step.
(2) D-Glucono-1,5-lactone 6-phosphate => 6-Phospho-D-gluconate. Reaction R02035. No gene is listed for this step.
(3) 6-Phospho-D-gluconate => D-Ribulose 5-phosphate. Reaction R01528 or R10221. No gene is listed for this step.
(4) D-Ribulose 5-phosphate <=> D-Xylulose 5-phosphate (R01529, EC 5.1.3.1). Catalysed by ribulose-phosphate 3-epimerase: rpe (KIH16_03165).
(5) From the product of step 3: D-Ribulose 5-phosphate <=> D-Ribose 5-phosphate. Reaction R01056. No gene is listed for this step.
(6) D-Ribose 5-phosphate + D-Xylulose 5-phosphate <=> Sedoheptulose 7-phosphate + D-Glyceraldehyde 3-phosphate. Sedoheptulose 7-phosphate + D-Glyceraldehyde 3-phosphate <=> D-Ribose 5-phosphate + D-Xylulose 5-phosphate (R01641, EC 2.2.1.1). Catalysed by transketolase: KIH16_04225, KIH16_04230, KIH16_05095.
(7) Sedoheptulose 7-phosphate + D-Glyceraldehyde 3-phosphate <=> D-Erythrose 4-phosphate + D-Fructose 6-phosphate (R08575, EC 2.2.1.2). Catalysed by transaldolase: fsa (KIH16_09360).
(8) D-Erythrose 4-phosphate + D-Xylulose 5-phosphate <=> D-Fructose 6-phosphate + D-Glyceraldehyde 3-phosphate. D-Fructose 6-phosphate + D-Glyceraldehyde 3-phosphate <=> D-Erythrose 4-phosphate + D-Xylulose 5-phosphate (R01067, EC 2.2.1.1). Catalysed by transketolase: KIH16_04225, KIH16_04230, KIH16_05095.
(9) D-Fructose 6-phosphate <=> alpha-D-Glucose 6-phosphate. alpha-D-Glucose 6-phosphate <=> D-Fructose 6-phosphate (R13199, EC 5.3.1.9). Catalysed by glucose-6-phosphate isomerase: KIH16_08170.
(10) alpha-D-Glucose 6-phosphate <=> beta-D-Glucose 6-phosphate (R02739, EC 5.3.1.9). Catalysed by glucose-6-phosphate isomerase: KIH16_08170.

Formaldehyde assimilation, ribulose monophosphate pathway (module M00345, partly present):
(1) D-Ribulose 5-phosphate + Formaldehyde <=> D-arabino-Hex-3-ulose 6-phosphate. Reaction R05338. No gene is listed for this step.
(2) D-arabino-Hex-3-ulose 6-phosphate <=> D-Fructose 6-phosphate. Reaction R05339. No gene is listed for this step.
(3) D-Fructose 6-phosphate => D-Fructose 1,6-bisphosphate. ATP + D-Fructose 6-phosphate <=> ADP + D-Fructose 1,6-bisphosphate (R00756, EC 2.7.1.11). Catalysed by 6-phosphofructokinase 1: pfkA (KIH16_09380).
(4) D-Fructose 1,6-bisphosphate <=> D-Glyceraldehyde 3-phosphate. D-Fructose 1,6-bisphosphate <=> Glycerone phosphate + D-Glyceraldehyde 3-phosphate (R01068, EC 4.1.2.13). Catalysed by fructose-bisphosphate aldolase, class II: KIH16_04185; fructose-bisphosphate aldolase, class I: KIH16_08245.

Further reactions:
  2-Dehydro-3-deoxy-6-phospho-D-gluconate <=> D-Glyceraldehyde 3-phosphate + Pyruvate (R05605, EC 4.1.2.14). Catalysed by 2-dehydro-3-deoxyphosphogluconate aldolase / (4S)-4-hydroxy-2-oxoglutarate aldolase: KIH16_11185.
  D-Ribose 5-phosphate <=> 5-Phospho-alpha-D-ribose 1-diphosphate. ATP + D-Ribose 5-phosphate <=> AMP + 5-Phospho-alpha-D-ribose 1-diphosphate (R01049, EC 2.7.6.1). Catalysed by ribose-phosphate pyrophosphokinase: KIH16_07570.
  D-Glyceraldehyde => D-Glycerate. D-Glyceraldehyde + H2O + Acceptor <=> D-Glycerate + Reduced acceptor (R10324, EC 1.2.99.8). Catalysed by glyceraldehyde dehydrogenase small subunit: KIH16_04035.
  D-Glyceraldehyde => D-Glycerate. D-Glyceraldehyde + H2O + Oxidized ferredoxin <=> D-Glycerate + H+ + Reduced ferredoxin (R08571, EC 1.2.7.5). Catalysed by aldehyde:ferredoxin oxidoreductase: KIH16_01195, KIH16_01530, KIH16_05645, KIH16_08085, KIH16_14035.
  2-Dehydro-3-deoxy-D-gluconate => 2-Dehydro-3-deoxy-6-phospho-D-gluconate. ATP + 2-Dehydro-3-deoxy-D-gluconate <=> ADP + 2-Dehydro-3-deoxy-6-phospho-D-gluconate (R01541, EC 2.7.1.45). Catalysed by 2-dehydro-3-deoxygluconokinase: KIH16_11180.
  D-Fructose 1,6-bisphosphate => D-Fructose 6-phosphate. D-Fructose 1,6-bisphosphate + H2O <=> D-Fructose 6-phosphate + Orthophosphate (R00762, EC 3.1.3.11). Catalysed by fructose-1,6-bisphosphatase II: glpX (KIH16_06250).
  alpha-D-Glucose 6-phosphate <=> beta-D-Fructose 6-phosphate (R02740, EC 5.3.1.9). Catalysed by glucose-6-phosphate isomerase: KIH16_08170.
  D-Glycerate => 2-Phospho-D-glycerate. D-Glycerate + ATP <=> 2-Phospho-D-glycerate + ADP (R08572, EC 2.7.1.165). Catalysed by glycerate 2-kinase: KIH16_12890.
  D-Ribose <=> D-Ribose 5-phosphate. ATP + D-Ribose <=> ADP + D-Ribose 5-phosphate (R01051, EC 2.7.1.15). Catalysed by ribokinase: rbsK (KIH16_00815).
  alpha-D-Ribose 1-phosphate <=> D-Ribose 5-phosphate (R01057, EC 5.4.2.2). Catalysed by phosphomannomutase / phosphoglucomutase: KIH16_11690.
  2-Deoxy-D-ribose 5-phosphate <=> D-Glyceraldehyde 3-phosphate. 2-Deoxy-D-ribose 5-phosphate <=> D-Glyceraldehyde 3-phosphate + Acetaldehyde (R01066, EC 4.1.2.4). Catalysed by deoxyribose-phosphate aldolase: deoC (KIH16_02600).
  Deoxyribose <=> 2-Deoxy-D-ribose 5-phosphate. 2-Deoxy-D-ribose 5-phosphate + ADP <=> Deoxyribose + ATP (R02750, EC 2.7.1.15). Catalysed by ribokinase: rbsK.

Modules complete in this genome:
  PRPP biosynthesis, ribose-5P => PRPP (M00005)
